Carbohydrate metabolism > nucleotide sugar biosynthesis > UDP-D-glucuronic acid biosynthesis > myo-inositol oxidation pathway (MIOP) > myo-inositol oxygenase
Chenopodium quinoa, MapMan bin assignment (MapMan store resource 546)

Identifier: 3.13.3.2.1
Parent bin: Carbohydrate metabolism > nucleotide sugar biosynthesis > UDP-D-glucuronic acid biosynthesis > myo-inositol oxidation pathway (MIOP)

Genes assigned to this bin (4):
aur62021354-ra, aur62022251-ra, aur62031966-ra, aur62033267-ra
